# Tryptophan metabolism - Erwinia billingiae
KEGG pathway ebi00380
Organism: Erwinia billingiae (Prokaryotes > Bacteria > Enterobacteria > Erwinia)
Derived from the reference map by orthology, which does not show that the pathway is active here.
Class: Metabolism > Amino acid metabolism

[Reactions]
3-Hydroxyanthranilate => Cinnavalininate. 2 3-Hydroxyanthranilate + 4 Oxygen <=> Cinnavalininate + 2 Superoxide + 2 Hydrogen peroxide + 2 H+ (R02670, EC 1.11.1.6). Catalysed by catalase: katE (EbC_30470), katE (EbC_18710), EbC_22180.
Indolepyruvate => Indole-3-acetaldehyde. Indolepyruvate <=> Indole-3-acetaldehyde + CO2 (R01974, EC 4.1.1.74). Catalysed by indolepyruvate decarboxylase: ipdC (EbC_32520).
Indole-3-acetaldehyde => Indole-3-acetate. Indole-3-acetaldehyde + NAD+ + H2O <=> Indole-3-acetate + NADH + H+ (R02678, EC 1.2.1.3). Catalysed by aldehyde dehydrogenase (NAD+): EbC_28360.
3-Indoleacetonitrile => Indole-3-acetate. 3-Indoleacetonitrile + 2 H2O <=> Indole-3-acetate + Ammonia (R03093, EC 3.5.5.1). Catalysed by nitrilase: EbC_pEb17201250.
2-Oxoadipate => Glutaryl-CoA. 2-Oxoadipate + CoA + NAD+ <=> Glutaryl-CoA + CO2 + NADH + H+ (R01933, EC 1.2.1.-). Catalysed by dihydrolipoyl dehydrogenase: lpdA (EbC_07500); 2-oxoglutarate dehydrogenase E2 component (dihydrolipoamide succinyltransferase): sucB (EbC_13000).
Crotonoyl-CoA => (S)-3-Hydroxybutanoyl-CoA. (S)-3-Hydroxybutanoyl-CoA <=> Crotonoyl-CoA + H2O (R03026, EC 4.2.1.17). Catalysed by 3-hydroxyacyl-CoA dehydrogenase / enoyl-CoA hydratase / 3-hydroxybutyryl-CoA epimerase: fadJ (EbC_31380); 3-hydroxyacyl-CoA dehydrogenase / enoyl-CoA hydratase / 3-hydroxybutyryl-CoA epimerase / enoyl-CoA isomerase: fadB (EbC_02440).
(S)-3-Hydroxybutanoyl-CoA => Acetoacetyl-CoA. (S)-3-Hydroxybutanoyl-CoA + NAD+ <=> Acetoacetyl-CoA + NADH + H+ (R01975, EC 1.1.1.35). Catalysed by 3-hydroxyacyl-CoA dehydrogenase / enoyl-CoA hydratase / 3-hydroxybutyryl-CoA epimerase: fadJ; 3-hydroxyacyl-CoA dehydrogenase / enoyl-CoA hydratase / 3-hydroxybutyryl-CoA epimerase / enoyl-CoA isomerase: fadB.
5-Hydroxyindoleacetaldehyde => 5-Hydroxyindoleacetate. 5-Hydroxyindoleacetaldehyde + NAD+ + H2O <=> 5-Hydroxyindoleacetate + H+ + NADH (R04903, EC 1.2.1.3). Catalysed by aldehyde dehydrogenase (NAD+): EbC_28360.
